Pyridoxal 5'-phosphate salvage in Oleomonas cavernae

Class: Cofactor metabolism. Proteins placed by automatic annotation (unreviewed entries).

Sub-pathway: pyridoxal 5'-phosphate from pyridoxine 5'-phosphate
Step 1 of 1: pyridoxal 5'-phosphate synthase (EC 1.4.3.5). Genes: pdxH (D3874_03425, A0A418WUF5)
  pyridoxine 5'-phosphate + O2 = pyridoxal 5'-phosphate + H2O2 [RHEA:15149]
  pyridoxamine 5'-phosphate + O2 + H2O = pyridoxal 5'-phosphate + H2O2 + NH4(+) [RHEA:15817]
